Glycerolipid metabolism in Antrostomus carolinensis

Class: Lipid metabolism. Proteins placed by automatic annotation (unreviewed entries).

Member: diacylglycerol kinase (ATP) (EC 2.7.1.107); alkylglycerol kinase (EC 2.7.1.93). Genes: N321_01180 (A0A094L4S0)
  a 1,2-diacyl-sn-glycerol + ATP = a 1,2-diacyl-sn-glycero-3-phosphate + ADP + H(+) [RHEA:10272]
  1,2-di-(9Z-octadecenoyl)-sn-glycerol + ATP = 1,2-di-(9Z-octadecenoyl)-sn-glycero-3-phosphate + ADP + H(+) [RHEA:40327]
  1-octadecanoyl-2-(5Z,8Z,11Z,14Z-eicosatetraenoyl)-sn-glycerol + ATP = 1-octadecanoyl-2-(5Z,8Z,11Z,14Z-eicosatetraenoyl)-sn-glycero-3-phosphate + ADP + H(+) [RHEA:40323]
  1-O-alkyl-2-acyl-sn-glycerol + ATP = 1-O-alkyl-2-acyl-sn-glycero-3-phosphate + ADP + H(+) [RHEA:44072]
  1-O-hexadecyl-2-acetyl-sn-glycerol + ATP = 1-O-hexadecyl-2-acetyl-sn-glycero-3-phosphate + ADP + H(+) [RHEA:41676]
  a 1-O-alkyl-sn-glycerol + ATP = a 1-O-alkyl-sn-glycero-3-phosphate + ADP + H(+) [RHEA:16937]
  1-O-hexadecyl-sn-glycerol + ATP = 1-O-hexadecyl-sn-glycero-3-phosphate + ADP + H(+) [RHEA:41672]
Member. Genes: N321_11704 (A0A094KN49)
  1,2-di-(9Z-octadecenoyl)-sn-glycerol + ATP = 1,2-di-(9Z-octadecenoyl)-sn-glycero-3-phosphate + ADP + H(+) [RHEA:40327]
Member: diacylglycerol kinase (ATP) (EC 2.7.1.107). Genes: N321_08196 (A0A094L482)
  1,2-di-(9Z-octadecenoyl)-sn-glycerol + ATP = 1,2-di-(9Z-octadecenoyl)-sn-glycero-3-phosphate + ADP + H(+) [RHEA:40327]
  a 1,2-diacyl-sn-glycerol + ATP = a 1,2-diacyl-sn-glycero-3-phosphate + ADP + H(+) [RHEA:10272]
  1-octadecanoyl-2-(5Z,8Z,11Z,14Z-eicosatetraenoyl)-sn-glycerol + ATP = 1-octadecanoyl-2-(5Z,8Z,11Z,14Z-eicosatetraenoyl)-sn-glycero-3-phosphate + ADP + H(+) [RHEA:40323]
Member: diacylglycerol kinase (ATP) (EC 2.7.1.107). Genes: N321_05768 (A0A094KQP5)
  1,2-di-(9Z-octadecenoyl)-sn-glycerol + ATP = 1,2-di-(9Z-octadecenoyl)-sn-glycero-3-phosphate + ADP + H(+) [RHEA:40327]
  a 1,2-diacyl-sn-glycerol + ATP = a 1,2-diacyl-sn-glycero-3-phosphate + ADP + H(+) [RHEA:10272]
  1-octadecanoyl-2-(9Z,12Z)-octadecadienoyl-sn-glycerol + ATP = 1-octadecanoyl-2-(9Z,12Z-octadecadienoyl)-sn-glycero-3-phosphate + ADP + H(+) [RHEA:40339]
  1-hexadecanoyl-2-(5Z,8Z,11Z,14Z-eicosatetraenoyl)-sn-glycerol + ATP = 1-hexadecanoyl-2-(5Z,8Z,11Z,14Z-eicosatetraenoyl)-sn-glycero-3-phosphate + ADP + H(+) [RHEA:40335]
  1,2-di-(5Z,8Z,11Z,14Z)-eicosatetraenoyl-sn-glycerol + ATP = 1,2-di-(5Z,8Z,11Z,14Z)-eicosatetraenoyl-sn-glycero-3-phosphate + ADP + H(+) [RHEA:40351]
  1-eicosanoyl-2-(5Z,8Z,11Z,14Z)-eicosatetraenoyl-sn-glycerol + ATP = 1-eicosanoyl-2-(5Z,8Z,11Z,14Z)-eicosatetraenoyl-sn-glycero-3-phosphate + ADP + H(+) [RHEA:40331]
  1,2-di-(9Z,12Z-octadecadienoyl)-sn-glycerol + ATP = 1,2-di-(9Z,12Z-octadecadienoyl)-sn-glycero-3-phosphate + ADP + H(+) [RHEA:40355]
Member: diacylglycerol kinase (ATP) (EC 2.7.1.107); acylglycerol kinase (EC 2.7.1.94); ceramide kinase (EC 2.7.1.138). Genes: N321_05513 (A0A094KQU4)
  1,2-di-(9Z-octadecenoyl)-sn-glycerol + ATP = 1,2-di-(9Z-octadecenoyl)-sn-glycero-3-phosphate + ADP + H(+) [RHEA:40327]
  a 1,2-diacyl-sn-glycerol + ATP = a 1,2-diacyl-sn-glycero-3-phosphate + ADP + H(+) [RHEA:10272]
  1-(9Z-octadecenoyl)-sn-glycerol + ATP = 1-(9Z-octadecenoyl)-sn-glycero-3-phosphate + ADP + H(+) [RHEA:41079]
  a monoacylglycerol + ATP = a monoacyl-sn-glycero-3-phosphate + ADP + H(+) [RHEA:19293]
  a 2-acylglycerol + ATP = a 2-acyl-sn-glycerol 3-phosphate + ADP + H(+) [RHEA:39847]
  a 1-acyl-sn-glycerol + ATP = a 1-acyl-sn-glycero-3-phosphate + ADP + H(+) [RHEA:33747]
  1-(5Z,8Z,11Z,14Z-eicosatetraenoyl)-sn-glycerol + ATP = 1-(5Z,8Z,11Z,14Z-eicosatetraenoyl)-sn-glycero-3-phosphate + ADP + H(+) [RHEA:43328]
  an N-acylsphing-4-enine + ATP = an N-acylsphing-4-enine 1-phosphate + ADP + H(+) [RHEA:17929]
  1-hexadecanoyl-sn-glycerol + ATP = 1-hexadecanoyl-sn-glycero-3-phosphate + ADP + H(+) [RHEA:43308]
  N-(hexanoyl)sphing-4-enine + ATP = N-hexanoylsphing-4-enine 1-phosphate + ADP + H(+) [RHEA:43312]
  2-(5Z,8Z,11Z,14Z-eicosatetraenoyl)-glycerol + ATP = 2-(5Z,8Z,11Z,14Z-eicosatetraenoyl)-sn-glycero-3-phosphate + ADP + H(+) [RHEA:43316]
